Organism: Intrasporangium calvum DSM 43043, genome GCF_000184685.1 (Actinomycetota); 16 of 23 orthologous groups of one pathway present.

- AroG2, 3-deoxy-D-arabino-heptulosonate 7-phosphate (DAHP) synthase (COG3200; EC 2.5.1.54): INTCA_RS09980 (WP_114611040.1, 462 aa)
  D-erythrose 4-phosphate + phosphoenolpyruvate + H2O = 7-phospho-2-dehydro-3-deoxy-D-arabino-heptonate + phosphate
- AroB, 3-dehydroquinate synthetase (COG0337; EC 4.2.3.4): INTCA_RS08085 (WP_013492422.1, 366 aa)
  7-phospho-2-dehydro-3-deoxy-D-arabino-heptonate = 3-dehydroquinate + phosphate
- AroQ, 3-dehydroquinate dehydratase (COG0757; EC 4.2.1.10): INTCA_RS08090 (WP_013492423.1, 145 aa)
  3-dehydroquinate = 3-dehydroshikimate + H2O
- AroE, Shikimate 5-dehydrogenase (COG0169; EC 1.1.1.25): INTCA_RS08065 (WP_013492418.1, 278 aa)
  shikimate + NADP(+) = 3-dehydroshikimate + NADPH + H(+)
- AroK, Shikimate kinase (COG0703; EC 2.7.1.71): INTCA_RS08080 (WP_013492421.1, 174 aa)
  shikimate + ATP = 3-phosphoshikimate + ADP + H(+)
- AroA, 5-enolpyruvylshikimate-3-phosphate synthase (COG0128; EC 2.5.1.19): INTCA_RS12835 (WP_013493352.1, 475 aa)
  3-phosphoshikimate + phosphoenolpyruvate = 5-O-(1-carboxyvinyl)-3-phosphoshikimate + phosphate
- AroC, Chorismate synthase (COG0082; EC 4.2.3.5): INTCA_RS08075 (WP_013492420.1, 406 aa)
  5-O-(1-carboxyvinyl)-3-phosphoshikimate = chorismate + phosphate
- PheA, Chorismate mutase (COG1605; EC 5.4.99.5): INTCA_RS11685 (WP_013493128.1, 105 aa)
  chorismate = prephenate
- PheA2, Prephenate dehydratase (COG0077; EC 4.2.1.51): INTCA_RS00870 (WP_013491055.1, 314 aa)
  prephenate + H(+) = 3-phenylpyruvate + CO2 + H2O
- TyrA, Prephenate dehydrogenase (COG0287; EC 1.3.1.12): INTCA_RS09305 (WP_013492663.1, 362 aa)
  prephenate + NAD(+) = 3-(4-hydroxyphenyl)pyruvate + CO2 + NADH
- TrpE, Anthranilate/para-aminobenzoate synthases component I (COG0147): INTCA_RS08300 (WP_052338100.1, 532 aa), INTCA_RS09610 (WP_013492722.1, 344 aa)
- PabA, Anthranilate/para-aminobenzoate synthase component II (glutamine amidotransferase) (COG0512): INTCA_RS00315 (WP_013490945.1, 214 aa)
- TrpD, Anthranilate phosphoribosyltransferase glycosyltransferase domain (COG0547; EC 2.4.2.18): INTCA_RS10050 (WP_013492806.1, 350 aa)
  N-(5-phospho-beta-D-ribosyl)anthranilate + diphosphate = 5-phospho-alpha-D-ribose 1-diphosphate + anthranilate
- TrpC, Indole-3-glycerol phosphate synthase (COG0134; EC 4.1.1.48): INTCA_RS08315 (WP_013492468.1, 280 aa)
  1-(2-carboxyphenylamino)-1-deoxy-D-ribulose 5-phosphate + H(+) = (1S,2R)-1-C-(indol-3-yl)glycerol 3-phosphate + CO2 + H2O
- TrpA, Tryptophan synthase alpha chain (COG0159; EC 4.2.1.20): INTCA_RS08325 (WP_013492470.1, 266 aa)
  (1S,2R)-1-C-(indol-3-yl)glycerol 3-phosphate + L-serine = D-glyceraldehyde 3-phosphate + L-tryptophan + H2O
- TrpB, Tryptophan synthase beta chain (COG0133; EC 4.2.1.20): INTCA_RS08320 (WP_013492469.1, 425 aa)
  (1S,2R)-1-C-(indol-3-yl)glycerol 3-phosphate + L-serine = D-glyceraldehyde 3-phosphate + L-tryptophan + H2O
Not found in this genome: AroGA (COG2876), AroG1 (COG0722), AroD (COG0710), AroK2 (COG1685), AroH (COG4401), TrpF (COG0135), TrpB2 (COG1350)

Pathway or system: Aromatic amino acid biosynthesis.
